L-glutamate biosynthesis via GLT pathway in Opisthorchis viverrini

Class: Amino-acid biosynthesis. Proteins placed by automatic annotation (unreviewed entries).

Sub-pathway: L-glutamate from 2-oxoglutarate and L-glutamine (NAD(+) route)
Step 1 of 1: glutamate synthase (NADH) (EC 1.4.1.14). Genes: T265_03115 (A0A075A4J0), X801_10637 (A0A1S8WGL7)
  2 L-glutamate + NAD(+) = L-glutamine + 2-oxoglutarate + NADH + H(+) [RHEA:13753]
